A KEGG organism pathway
Organism: Moraxella bovoculi (Prokaryotes > Bacteria > other Gammaproteobacteria > Moraxella)
Genes are placed on KEGG's reference pathway by orthology. The organism may not use every step.

## Reaction sequence 1
1. L-Glutamate => gamma-L-Glutamyl-L-cysteine. ATP + L-Glutamate + L-Cysteine <=> ADP + Orthophosphate + gamma-L-Glutamyl-L-cysteine (R00894, EC 6.3.2.2). Catalysed by glutamate---cysteine ligase: AAX09_09770.
2. gamma-L-Glutamyl-L-cysteine => Glutathione. ATP + gamma-L-Glutamyl-L-cysteine + Glycine <=> ADP + Orthophosphate + Glutathione (R00497, EC 6.3.2.3). Catalysed by glutathione synthase: AAX09_01920.

## Further reactions
* 5-Oxoproline => L-Glutamate. ATP + 5-Oxoproline + 2 H2O <=> ADP + Orthophosphate + L-Glutamate (R00251, EC 3.5.2.9). Catalysed by 5-oxoprolinase (ATP-hydrolysing) subunit A: AAX09_02090; 5-oxoprolinase (ATP-hydrolysing) subunit B: AAX09_02100; 5-oxoprolinase (ATP-hydrolysing) subunit C: AAX09_02095.
* NADPH + Glutathione disulfide => NADP+ + Glutathione. 2 Glutathione + NADP+ <=> Glutathione disulfide + NADPH + H+ (R00115, EC 1.8.1.7). Catalysed by glutathione reductase (NADPH): AAX09_08555.
* Glutathione => Glutathione disulfide. Hydrogen peroxide + 2 Glutathione <=> Glutathione disulfide + 2 H2O (R00274, EC 1.11.1.9). Catalysed by glutathione peroxidase: AAX09_05520.
* Cys-Gly => Glycine + L-Cysteine. Cys-Gly + H2O <=> L-Cysteine + Glycine (R00899, EC 3.4.11.1, 3.4.11.2, 3.4.13.-). Catalysed by leucyl aminopeptidase: AAX09_00240; aminopeptidase N: AAX09_02440; dipeptidase D: AAX09_08540.
* RX + Glutathione => R-S-Glutathione. RX + Glutathione <=> Halide + R-S-Glutathione (R03522, EC 2.5.1.18). Catalysed by glutathione S-transferase: AAX09_04515.
* R-S-Cysteinylglycine => S-Substituted L-cysteine + Glycine. R-S-Cysteinylglycine + H2O <=> S-Substituted L-cysteine + Glycine (R04951, EC 3.4.11.1, 3.4.11.2, 3.4.13.-). Catalysed by leucyl aminopeptidase: AAX09_00240; aminopeptidase N: AAX09_02440; dipeptidase D: AAX09_08540.
* NADP+ => NADPH. Isocitrate + NADP+ <=> 2-Oxoglutarate + CO2 + NADPH + H+ (R00267, EC 1.1.1.42). Catalysed by isocitrate dehydrogenase: AAX09_02325.

The pathway described above: Glutathione metabolism - Moraxella bovoculi
KEGG pathway mbl00480
Class: Metabolism > Metabolism of other amino acids

## Modules complete in this genome
* Glutathione biosynthesis, glutamate => glutathione (M00118)
